A KEGG organism pathway
Organism: Phenylobacterium sp. NIBR 498073 (Prokaryotes > Bacteria > Alphaproteobacteria > Phenylobacterium)
The steps and any description are KEGG's general ones. This genome's genes are matched to them by orthology.
Only part of this genome's gene assignments is listed here.

Reaction sequence 1 (genes listed for only part of it):
1) Oxaloacetate => Phosphoenolpyruvate. GTP + Oxaloacetate <=> GDP + Phosphoenolpyruvate + CO2 (R00431, EC 4.1.1.32). Catalysed by phosphoenolpyruvate carboxykinase (GTP): O4N75_00580. Alternatively: ITP + Oxaloacetate <=> IDP + Phosphoenolpyruvate + CO2 (R00726, EC 4.1.1.32). Catalysed by phosphoenolpyruvate carboxykinase (GTP): O4N75_00580.
2) Phosphoenolpyruvate <=> 2-Phospho-D-glycerate. 2-Phospho-D-glycerate <=> Phosphoenolpyruvate + H2O (R00658, EC 4.2.1.11). Catalysed by enolase 1/2/3: eno (O4N75_12960).
3) 2-Phospho-D-glycerate <=> 3-Phospho-D-glycerate (R01518, EC 5.4.2.11). Catalysed by 2,3-bisphosphoglycerate-dependent phosphoglycerate mutase: gpmA (O4N75_04580).
4) 3-Phospho-D-glycerate <=> 3-Phospho-D-glyceroyl phosphate. Reaction R01512.
5) 3-Phospho-D-glyceroyl phosphate <=> D-Glyceraldehyde 3-phosphate. D-Glyceraldehyde 3-phosphate + Orthophosphate + NAD+ <=> 3-Phospho-D-glyceroyl phosphate + NADH + H+ (R01061, EC 1.2.1.12). Catalysed by glyceraldehyde 3-phosphate dehydrogenase (phosphorylating): gap (O4N75_03145).
6) D-Glyceraldehyde 3-phosphate <=> Glycerone phosphate (R01015, EC 5.3.1.1). Catalysed by triosephosphate isomerase (TIM): tpiA (O4N75_13000).
7) Glycerone phosphate + D-Glyceraldehyde 3-phosphate <=> D-Fructose 1,6-bisphosphate. D-Fructose 1,6-bisphosphate <=> Glycerone phosphate + D-Glyceraldehyde 3-phosphate (R01068, EC 4.1.2.13). Catalysed by fructose-bisphosphate aldolase, class II: fba (O4N75_03135).
8) D-Fructose 1,6-bisphosphate => D-Fructose 6-phosphate. D-Fructose 1,6-bisphosphate + H2O <=> D-Fructose 6-phosphate + Orthophosphate (R00762, EC 3.1.3.11). Catalysed by fructose-1,6-bisphosphatase II / sedoheptulose-1,7-bisphosphatase: glpX (O4N75_12380).

Reaction sequence 2 (genes listed for only part of it):
1) alpha-D-Glucose => alpha-D-Glucose 6-phosphate. ATP + alpha-D-Glucose <=> ADP + alpha-D-Glucose 6-phosphate (R01786, EC 2.7.1.2). Catalysed by glucokinase: glk (O4N75_08810), glk (O4N75_20635).
2) alpha-D-Glucose 6-phosphate <=> D-Fructose 6-phosphate (R13199, EC 5.3.1.9). Catalysed by glucose-6-phosphate isomerase: pgi (O4N75_20285).
3) D-Fructose 6-phosphate => D-Fructose 1,6-bisphosphate. Reaction R00756 or R05805.
4) D-Fructose 1,6-bisphosphate <=> Glycerone phosphate + D-Glyceraldehyde 3-phosphate. Reaction R01068 (fba), as in step 7 of reaction sequence 1.
5) Glycerone phosphate <=> D-Glyceraldehyde 3-phosphate. Reaction R01015 (tpiA), as in step 6 of reaction sequence 1.
6) D-Glyceraldehyde 3-phosphate <=> 3-Phospho-D-glyceroyl phosphate. Reaction R01061 (gap), as in step 5 of reaction sequence 1.
7) 3-Phospho-D-glyceroyl phosphate <=> 3-Phospho-D-glycerate. Reaction R01512.
8) 3-Phospho-D-glycerate <=> 2-Phospho-D-glycerate. Reaction R01518 (gpmA), as in step 3 of reaction sequence 1.
9) 2-Phospho-D-glycerate <=> Phosphoenolpyruvate. Reaction R00658 (eno), as in step 2 of reaction sequence 1.
10) Phosphoenolpyruvate => Pyruvate. ATP + Pyruvate <=> ADP + Phosphoenolpyruvate (R00200, EC 2.7.1.40). Catalysed by pyruvate kinase: pyk (O4N75_20685).

Further reactions:
Pyruvate + Thiamin diphosphate => 2-(alpha-Hydroxyethyl)thiamine diphosphate. Pyruvate + Thiamin diphosphate <=> 2-(alpha-Hydroxyethyl)thiamine diphosphate + CO2 (R00014, EC 1.2.4.1). Catalysed by pyruvate dehydrogenase E1 component subunit alpha: pdhA (O4N75_12950).
2-(alpha-Hydroxyethyl)thiamine diphosphate + Enzyme N6-(lipoyl)lysine <=> [Dihydrolipoyllysine-residue acetyltransferase] S-acetyldihydrolipoyllysine + Thiamin diphosphate (R03270, EC 1.2.4.1). Catalysed by pyruvate dehydrogenase E1 component subunit alpha: pdhA.
[Dihydrolipoyllysine-residue acetyltransferase] S-acetyldihydrolipoyllysine <=> Acetyl-CoA + Enzyme N6-(dihydrolipoyl)lysine. Acetyl-CoA + Enzyme N6-(dihydrolipoyl)lysine <=> CoA + [Dihydrolipoyllysine-residue acetyltransferase] S-acetyldihydrolipoyllysine (R02569, EC 2.3.1.12). Catalysed by pyruvate dehydrogenase E2 component (dihydrolipoyllysine-residue acetyltransferase): O4N75_12935.
Enzyme N6-(dihydrolipoyl)lysine <=> Enzyme N6-(lipoyl)lysine. Enzyme N6-(dihydrolipoyl)lysine + NAD+ <=> Enzyme N6-(lipoyl)lysine + NADH + H+ (R07618, EC 1.8.1.4). Catalysed by dihydrolipoyl dehydrogenase: lpdA (O4N75_12930), lpdA (O4N75_20920).
beta-D-Glucose => beta-D-Glucose 6-phosphate. ATP + beta-D-Glucose <=> ADP + beta-D-Glucose 6-phosphate (R01600, EC 2.7.1.2). Catalysed by glucokinase: glk.
alpha-D-Glucose 6-phosphate <=> beta-D-Glucose 6-phosphate (R02739, EC 5.3.1.9). Catalysed by glucose-6-phosphate isomerase: pgi.
alpha-D-Glucose 6-phosphate <=> beta-D-Fructose 6-phosphate (R02740, EC 5.3.1.9). Catalysed by glucose-6-phosphate isomerase: pgi.
Pyruvate <=> Phosphoenolpyruvate. ATP + Pyruvate + Orthophosphate <=> AMP + Phosphoenolpyruvate + Diphosphate (R00206, EC 2.7.9.1). Catalysed by pyruvate, orthophosphate dikinase: ppdK (O4N75_10930).
Acetate => Acetyl-CoA. ATP + Acetate + CoA <=> AMP + Diphosphate + Acetyl-CoA (R00235, EC 6.2.1.1). Catalysed by acetyl-CoA synthetase: acs (O4N75_00975).
Ethanol <=> Acetaldehyde. Ethanol + NAD+ <=> Acetaldehyde + NADH + H+ (R00754, EC 1.1.1.1). Catalysed by S-(hydroxymethyl)glutathione dehydrogenase / alcohol dehydrogenase: O4N75_04170, O4N75_17570.

Name of this pathway: Glycolysis / Gluconeogenesis - Phenylobacterium sp. NIBR 498073
KEGG pathway phey00010
Class: Metabolism > Carbohydrate metabolism

Glycolysis is the process of converting glucose into pyruvate and generating small amounts of ATP (energy) and NADH (reducing power). It is a central pathway that produces important precursor metabolites: six-carbon compounds of glucose-6P and fructose-6P and three-carbon compounds of glycerone-P, glyceraldehyde-3P, glycerate-3P, phosphoenolpyruvate, and pyruvate. Acetyl-CoA, another important precursor metabolite, is produced by oxidative decarboxylation of pyruvate. When the enzyme genes of this pathway are examined in completely sequenced genomes, the reaction steps of three-carbon compounds from glycerone-P to pyruvate form a conserved core module, which is found in almost all organisms and which sometimes contains operon structures in bacterial genomes. Gluconeogenesis is a synthesis pathway of glucose from noncarbohydrate precursors. It is essentially a reversal of glycolysis with minor variations of alternative paths.

Modules complete in this genome:
Glycolysis, core module involving three-carbon compounds (M00002)
Gluconeogenesis, oxaloacetate => fructose-6P (M00003)
Glycolysis (Embden-Meyerhof pathway), glucose => pyruvate (M00001)
